Cell wall biosynthesis in Yersinia rohdei ATCC 43380
Subsystem of AGORA2 Yersinia rohdei ATCC 43380, a genome-scale metabolic model of Yersinia rohdei ATCC 43380, version 2.01. It holds 37 reactions and 25 genes.

- CMP + 2 proton + Plasmenylethanolamine ⇌ 1-Alkenyl-2-acylglycerol + CDP-ethanolamine(1-) in the cytosol. R07384, encoded by g.2092.peg.2300.
- Ethanolamine → Acetaldehyde + Ammonium in the cytosol. Ethanolamine ammonia-lyase (EC 4.3.1.7), encoded by g.2092.peg.2774.
- Ethanolamine + hydrogenphosphate → (2-Aminoethyl)phosphonate + Hydrogen peroxide in the cytosol. Ethanolamine phosphorylase (EC 4.99.1.-), encoded by g.2092.peg.364 or g.2092.peg.258.
- Acetyl-CoA + D-Glucosamine 1-phosphate → N-Acetyl-D-glucosamine 1-phosphate + Coenzyme A + proton in the cytosol. glucosamine-1-phosphate N-acetyltransferase (EC 2.3.1.157), encoded by 527004.3.1040_5_4.peg.
- ATP + Ammonium + Undecaprenyl-diphospho-N-acetylmuramoyl-(N-acetylglucosamine)-L-alanyl-D-glutamyl-L-lysyl-D-alanyl-D-alanine → ADP + proton + hydrogenphosphate + Undecaprenyl-diphospho-N-acetylmuramoyl-(N-acetylglucosamine)-L-alanyl-D-glutaminyl-L-lysyl-D-alanyl-D-alanine in the cytosol. glutamine synthetase (uaaAgld) (EC 6.3.1.2), encoded by g.2092.peg.721.
- Glycerol 3-phosphate + fa6coa,Iso-C16:0 CoA Isohexadecanoyl-CoA ⇌ 1-hexadecanoyl-sn-glycerol 3-phosphate + Coenzyme A in the cytosol. Hexadecanoyl(palmitoyl)-glycerol-3-phosphate O-acyltransferase, encoded by g.2092.peg.2521 or (g.2092.peg.33 and g.2092.peg.3605).
- D-Glucosamine 1-phosphate ⇌ D-Glucosamine 6-phosphate in the cytosol. phosphoglucosamine mutase (EC 5.4.2.10), encoded by 527004.3.836_3.peg.
- Glycerol 3-phosphate + Stearoyl-CoA (n-C18:0CoA) → 1-octadecanoyl-sn-glycerol 3-phosphate + Coenzyme A in the cytosol. Stearoyl-glycerol-3-phosphate O-acyltransferase, encoded by g.2092.peg.2521 or (g.2092.peg.3605 and g.2092.peg.33).
- Glycerol 3-phosphate + Tetradecanoyl-CoA (n-C14:0CoA) ⇌ 1-tetradecanoyl-sn-glycerol 3-phosphate + Coenzyme A in the cytosol. Tetradecanoyl-CoA(myristoyl)-glycerol-3-phosphate O-acyltransferase, encoded by g.2092.peg.2521 or (g.2092.peg.3605 and g.2092.peg.33).
- dTDP-4-dehydro-6-deoxy-alpha-D-glucose(2-) + L-glutamate → 2-Oxoglutarate + dTDP-4-amino-4,6-dideoxy-D-galactose in the cytosol. dTDP-4-amino-4,6-dideoxy-D-glucose transaminase (EC 2.6.1.59), encoded by g.2092.peg.164.
- Acetyl-CoA + dTDP-4-amino-4,6-dideoxy-D-galactose → Coenzyme A + dTDP-4-acetamido-4,6-dideoxy-D-galactose + proton in the cytosol. dTDP-4-amino-4,6-dideoxy-D-glucose acetyltransferase (EC 2.3.1.210), encoded by g.2092.peg.176.
- dTDP-4-dehydro-6-deoxy-alpha-D-glucose(2-) → dTDP-4-dehydro-6-deoxy-L-mannose(2-) in the cytosol. DTDP-4-Dehydrorhamnose 3, 5-Epimerase (EC 5.1.3.13), no gene assigned.
- Myristoyllipoteichoic acid (n=24), linked, unsubstituted + 24 UDP-N-acetyl-alpha-D-glucosamine(2-) ⇌ 24 proton + Myristoyllipoteichoic acid (n=24), linked, N-acetyl-D-glucosamine + 24 UDP in the cytosol. myristoyl-lipoteichoic acid synthesis (n=24), linked, N-acetylglucosamine substituted (EC 2.7.8.-), encoded by g.2092.peg.832 or g.2092.peg.578.
- Palmitoyllipoteichoic acid (n=24), linked, unsubstituted + 24 UDP-N-acetyl-alpha-D-glucosamine(2-) ⇌ 24 proton + Palmitoyllipoteichoic acid (n=24), linked, N-acetyl-D-glucosamine + 24 UDP in the cytosol. palmitoyl-lipoteichoic acid synthesis (n=24), linked, N-acetylglucosamine substituted (EC 2.7.8.-), encoded by g.2092.peg.578 or g.2092.peg.832.
- Stearoyllipoteichoic acid (n=24), linked, unsubstituted + 24 UDP-N-acetyl-alpha-D-glucosamine(2-) ⇌ 24 proton + Stearoyllipoteichoic acid (n=24), linked, N-acetyl-D-glucosamine + 24 UDP in the cytosol. stearoyl-lipoteichoic acid synthesis (n=24), linked, N-acetylglucosamine substituted (EC 2.7.8.-), encoded by g.2092.peg.832 or g.2092.peg.578.
- Anteisopentadecanoyllipoteichoic acid (n=24), linked, unsubstituted + 24 UDP-N-acetyl-alpha-D-glucosamine(2-) ⇌ Anteisopentadecanoyllipoteichoic acid (n=24), linked, N-acetyl-D-glucosamine + 24 proton + 24 UDP in the cytosol. anteisopentadecanoyl-lipoteichoic acid synthesis (n=24), linked, N-acetylglucosamine substituted (EC 2.7.8.-), encoded by g.2092.peg.832 or g.2092.peg.578.
- Anteisoheptadecanoyllipoteichoic acid (n=24), linked, unsubstituted + 24 UDP-N-acetyl-alpha-D-glucosamine(2-) ⇌ Anteisoheptadecanoyllipoteichoic acid (n=24), linked, N-acetyl-D-glucosamine + 24 proton + 24 UDP in the cytosol. anteisoheptadecanoyl-lipoteichoic acid synthesis (n=24), linked, N-acetylglucosamine substituted (EC 2.7.8.-), encoded by g.2092.peg.578 or g.2092.peg.832.
- Isotetradecanoyllipoteichoic acid (n=24), linked, unsubstituted + 24 UDP-N-acetyl-alpha-D-glucosamine(2-) ⇌ 24 proton + Isotetradecanoyllipoteichoic acid (n=24), linked, N-acetyl-D-glucosamine + 24 UDP in the cytosol. isotetradecanoyl-lipoteichoic acid synthesis (n=24), linked, N-acetylglucosamine substituted (EC 2.7.8.-), encoded by g.2092.peg.578 or g.2092.peg.832.
- Isopentadecanoyllipoteichoic acid (n=24), linked, unsubstituted + 24 UDP-N-acetyl-alpha-D-glucosamine(2-) ⇌ 24 proton + Isopentadecanoyllipoteichoic acid (n=24), linked, N-acetyl-D-glucosamine + 24 UDP in the cytosol. isopentadecanoyl-lipoteichoic acid synthesis (n=24), linked, N-acetylglucosamine substituted (EC 2.7.8.-), encoded by g.2092.peg.578 or g.2092.peg.832.
- Isohexadecanoyllipoteichoic acid (n=24), linked, unsubstituted + 24 UDP-N-acetyl-alpha-D-glucosamine(2-) ⇌ 24 proton + Isohexadecanoyllipoteichoic acid (n=24), linked, N-acetyl-D-glucosamine + 24 UDP in the cytosol. isohexadecanoyl-lipoteichoic acid synthesis (n=24), linked, N-acetylglucosamine substituted (EC 2.7.8.-), encoded by g.2092.peg.832 or g.2092.peg.578.
- Isoheptadecanoyllipoteichoic acid (n=24), linked, unsubstituted + 24 UDP-N-acetyl-alpha-D-glucosamine(2-) ⇌ 24 proton + Isoheptadecanoyllipoteichoic acid (n=24), linked, N-acetyl-D-glucosamine + 24 UDP in the cytosol. isoheptadecanoyl-lipoteichoic acid synthesis (n=24), linked, N-acetylglucosamine substituted (EC 2.7.8.-), encoded by g.2092.peg.832 or g.2092.peg.578.
- proton + Nicotinamide adenine dinucleotide phosphate - reduced + UDP-N-acetyl-3-O-(1-carboxyvinyl)-D-glucosamine → Nicotinamide adenine dinucleotide phosphate + UDP-N-acetylmuramate in the cytosol. UDP-N-acetylenolpyruvoylglucosamine reductase (EC 1.1.1.158), encoded by g.2092.peg.2931.
- L-alanine + ATP + UDP-N-acetylmuramate → ADP + proton + hydrogenphosphate + UDP-N-acetylmuramoyl-L-alanine in the cytosol. UDP-N-acetylmuramoyl-L-alanine synthetase (EC 6.3.2.8), encoded by g.2092.peg.2639.
- ATP + D-Glutamate + UDP-N-acetylmuramoyl-L-alanine → ADP + proton + hydrogenphosphate + UDP-N-acetylmuramoyl-L-alanyl-D-glutamate in the cytosol. UDP-N-acetylmuramoyl-L-alanyl-D-glutamate synthetase (EC 6.3.2.9), encoded by g.2092.peg.2145.
- meso-2,6-Diaminoheptanedioate + ATP + UDP-N-acetylmuramoyl-L-alanyl-D-glutamate → ADP + proton + hydrogenphosphate + UDP-N-acetylmuramoyl-L-alanyl-D-gamma-glutamyl-meso-2,6-diaminopimelate in the cytosol. UDP-N-acetylmuramoyl-L-alanyl-D-glutamyl-meso-2,6-diaminopimelate synthetase (EC 6.3.2.13), encoded by g.2092.peg.2937.
- D-Alanyl-D-alanine + ATP + UDP-N-acetylmuramoyl-L-alanyl-D-gamma-glutamyl-meso-2,6-diaminopimelate → ADP + proton + hydrogenphosphate + UDP-N-acetylmuramoyl-L-alanyl-D-glutamyl-meso-2,6-diaminopimeloyl-D-alanyl-D-alanine in the cytosol. UDP-N-acetylmuramoyl-L-alanyl-D-glutamyl-meso-2,6-diaminopimeloyl-D-alanyl-D-alanine synthetase (EC 6.3.2.15), encoded by g.2092.peg.2822.
- Undecaprenyl phosphate + UDP-N-acetylmuramoyl-L-alanyl-D-glutamyl-meso-2,6-diaminopimeloyl-D-alanyl-D-alanine → Undecaprenyl-diphospho-N-acetylmuramoyl-L-alanyl-D-glutamyl-meso-2,6-diaminopimeloyl-D-alanyl-D-alanine + UMP in the cytosol. phospho-N-acetylmuramoyl-pentapeptide-transferase (meso-2,6-diaminopimelate) (EC 2.7.8.13), encoded by g.2092.peg.2300.
- UDP-N-acetyl-alpha-D-glucosamine(2-) + Undecaprenyl-diphospho-N-acetylmuramoyl-L-alanyl-D-glutamyl-meso-2,6-diaminopimeloyl-D-alanyl-D-alanine → proton + Undecaprenyl-diphospho-N-acetylmuramoyl-(N-acetylglucosamine)-L-ala-D-glu-meso-2,6-diaminopimeloyl-D-ala-D-ala + UDP in the cytosol. UDP-N-acetylglucosamine-N-acetylmuramyl-(pentapeptide)pyrophosphoryl-undecaprenol N-acetylglucosamine transferase (EC 2.4.1.227), encoded by g.2092.peg.2474.
- ATP + Ammonium + Undecaprenyl-diphospho-N-acetylmuramoyl-(N-acetylglucosamine)-L-ala-D-glu-meso-2,6-diaminopimeloyl-D-ala-D-ala → ADP + proton + hydrogenphosphate + Undecaprenyl-diphospho-N-acetylmuramoyl-(N-acetylglucosamine)-L-alanyl-D-glutaminyl-meso-2,6-diaminopimeloyl-D-alanyl-D-alanine in the cytosol. glutamine synthetase (uaagmda) (EC 6.3.1.2), encoded by g.2092.peg.721.
- Peptidoglycan polymer (n-1 subunits) + proton + Undecaprenyl-diphospho-N-acetylmuramoyl-(N-acetylglucosamine)-L-ala-D-glu-meso-2,6-diaminopimeloyl-D-ala-D-ala → Peptidoglycan polymer (n subunits) + Carbon dioxide + Undecaprenyl diphosphate in the cytosol. Peptidoglycan subunit synthesis, encoded by g.2092.peg.269 or g.2092.peg.544.
- Water + Undecaprenyl diphosphate → proton + hydrogenphosphate + Undecaprenyl phosphate in the cytosol. undecaprenyl-diphosphatase (EC 3.6.1.27), encoded by g.2092.peg.658.
- UDP-N-acetyl-alpha-D-glucosamine(2-) + Undecaprenyl phosphate → UMP + Undecaprenyl diphospho N-acetyl-glucosamine in the cytosol. UDP-N-acetylglucosamine:undecaprenylphosphate N-acetylglucosamine -1-phosphate transferase (EC 2.7.8.33), encoded by g.2092.peg.578 or g.2092.peg.832.
- UDP-N-acetylmuramoyl-L-alanyl-gamma-D-glutamyl-L-lysyl-D-alanyl-D-alanine + Undecaprenyl phosphate → Undecaprenyl-diphospho-N-acetylmuramoyl-L-alanyl-gamma-D-glutamyl-L-lysyl-D-alanyl-D-alanine + UMP in the cytosol. phospho-N-acetylmuramoyl-pentapeptide-transferase (gamma-glutamate) (EC 2.7.8.13), encoded by g.2092.peg.2300.
- Undecaprenyl-diphospho-N-acetylmuramoyl-L-alanyl-gamma-D-glutamyl-L-lysyl-D-alanyl-D-alanine + UDP-N-acetyl-alpha-D-glucosamine(2-) → proton + Undecaprenyl-diphospho-N-acetylmuramoyl-(N-acetylglucosamine)-L-alanyl-gamma-D-glutamyl-L-lysyl-D-alanyl-D-alanine + UDP in the cytosol. UDP-N-acetylglucosamine-N-acetylmuramyl-(pentapeptide)pyrophosphoryl-undecaprenol N-acetylglucosamine transferase (EC 2.4.1.227), encoded by g.2092.peg.2474.
- ATP + Ammonium + Undecaprenyl-diphospho-N-acetylmuramoyl-(N-acetylglucosamine)-L-alanyl-gamma-D-glutamyl-L-lysyl-D-alanyl-D-alanine → ADP + proton + hydrogenphosphate + Undecaprenyl-diphospho-N-acetylmuramoyl-(N-acetylglucosamine)-L-alanyl-D-isoglutaminyl-L-lysyl-D-alanyl-D-alanine in the cytosol. glutamine synthetase (uaaGgla) (EC 6.3.1.2), encoded by g.2092.peg.721.
- Farnesyl diphosphate + 8 Isopentenyl diphosphate → 8 Diphosphate + Undecaprenyl diphosphate in the cytosol. Undecaprenyl diphosphate synthase (EC 2.5.1.31), encoded by g.2092.peg.1791.
- 2-Octaprenyl-6-methoxy-1,4-benzoquinone + S-Adenosyl-L-methionine → 2-Octaprenyl-3-methyl-6-methoxy-1,4-benzoquinone + S-Adenosyl-L-homocysteine + proton in the cytosol. URFGTT (EC 2.1.1.-), encoded by 527004.3.1481_13.peg.